A KEGG organism pathway
Organism: Plasmodium brasilianum (Eukaryotes > Protists > Alveolates > Apicomplexans)
Derived from the reference map by orthology, which does not show that the pathway is active here.

[Reaction sequence 1]
(1) UDP => dUDP. dUDP + Thioredoxin disulfide + H2O <=> Thioredoxin + UDP (R02018, EC 1.17.4.1). Catalysed by ribonucleoside-diphosphate reductase subunit M1: MKS88_004868 (92372955); ribonucleoside-diphosphate reductase subunit M2: MKS88_002361 (92370449), MKS88_005163 (92373250).
(2) dUDP <=> dUTP. ATP + dUDP <=> ADP + dUTP (R02331, EC 2.7.4.6). Catalysed by nucleoside-diphosphate kinase: MKS88_003534 (92371621), MKS88_003909 (92371996).
(3) dUTP => dUMP. dUTP + H2O <=> dUMP + Diphosphate (R02100, EC 3.6.1.23). Catalysed by dUTP diphosphatase: MKS88_002872 (92370960).
(4) dUMP => dTMP. dUMP + 5,10-Methylenetetrahydrofolate <=> Dihydrofolate + dTMP (R02101, EC 2.1.1.45). Catalysed by dihydrofolate reductase / thymidylate synthase: MKS88_001481 (92369569).
(5) dTMP => dTDP. ATP + dTMP <=> ADP + dTDP (R02094, EC 2.7.4.9). Catalysed by dTMP kinase: MKS88_005886 (92373973).
(6) dTDP <=> dTTP. ATP + dTDP <=> ADP + dTTP (R02093, EC 2.7.4.6). Catalysed by nucleoside-diphosphate kinase: MKS88_003534, MKS88_003909.

[Reaction sequence 2]
(1) UMP <=> UDP. ATP + UMP <=> ADP + UDP (R00158, EC 2.7.4.14). Catalysed by UMP-CMP kinase: MKS88_000653 (92368743).
(2) UDP <=> UTP. ATP + UDP <=> ADP + UTP (R00156, EC 2.7.4.6). Catalysed by nucleoside-diphosphate kinase: MKS88_003534, MKS88_003909.
(3) UTP => CTP. ATP + UTP + Ammonia <=> ADP + Orthophosphate + CTP (R00571, EC 6.3.4.2). Catalysed by CTP synthase: MKS88_005116 (92373203). Alternatively: ATP + UTP + L-Glutamine + H2O <=> ADP + Orthophosphate + CTP + L-Glutamate (R00573, EC 6.3.4.2). Catalysed by CTP synthase: MKS88_005116.
(4) CTP <=> CDP. ATP + CDP <=> ADP + CTP (R00570, EC 2.7.4.6). Catalysed by nucleoside-diphosphate kinase: MKS88_003534, MKS88_003909.

[Reaction sequence 3]
(1) ADP => dADP. dADP + Thioredoxin disulfide + H2O <=> Thioredoxin + ADP (R02017, EC 1.17.4.1). Catalysed by ribonucleoside-diphosphate reductase subunit M1: MKS88_004868; ribonucleoside-diphosphate reductase subunit M2: MKS88_002361, MKS88_005163.
(2) dADP => dATP. ATP + dADP <=> ADP + dATP (R01137, EC 2.7.4.6). Catalysed by nucleoside-diphosphate kinase: MKS88_003534, MKS88_003909.
(3) New starting compound: GDP => dGDP. dGDP + Thioredoxin disulfide + H2O <=> GDP + Thioredoxin (R02019, EC 1.17.4.1). Catalysed by ribonucleoside-diphosphate reductase subunit M1: MKS88_004868; ribonucleoside-diphosphate reductase subunit M2: MKS88_002361, MKS88_005163.
(4) dGDP => dGTP. ATP + dGDP <=> ADP + dGTP (R01857, EC 2.7.4.6). Catalysed by nucleoside-diphosphate kinase: MKS88_003534, MKS88_003909.
(5) New starting compound: CDP => dCDP. dCDP + Thioredoxin disulfide + H2O <=> Thioredoxin + CDP (R02024, EC 1.17.4.1). Catalysed by ribonucleoside-diphosphate reductase subunit M1: MKS88_004868; ribonucleoside-diphosphate reductase subunit M2: MKS88_002361, MKS88_005163.
(6) dCDP <=> dCTP. ATP + dCDP <=> ADP + dCTP (R02326, EC 2.7.4.6). Catalysed by nucleoside-diphosphate kinase: MKS88_003534, MKS88_003909.
(7) New starting compound: UDP => dUDP. Reaction R02018 (MKS88_004868, MKS88_002361, MKS88_005163), as in step 1 of reaction sequence 1.
(8) dUDP <=> dUTP. Reaction R02331 (MKS88_003534, MKS88_003909), as in step 2 of reaction sequence 1.

[Reaction sequence 4 (genes listed for only part of it)]
(1) L-Glutamine => Carbamoyl phosphate. Reaction R00575. No gene is listed for this step.
(2) Carbamoyl phosphate => N-Carbamoyl-L-aspartate. Carbamoyl phosphate + L-Aspartate <=> Orthophosphate + N-Carbamoyl-L-aspartate (R01397, EC 2.1.3.2). Catalysed by aspartate carbamoyltransferase catalytic subunit: MKS88_004139 (92372226).
(3) N-Carbamoyl-L-aspartate <=> (S)-Dihydroorotate. (S)-Dihydroorotate + H2O <=> N-Carbamoyl-L-aspartate (R01993, EC 3.5.2.3). Catalysed by dihydroorotase: MKS88_004369 (92372456).
(4) (S)-Dihydroorotate <=> Orotate. (S)-Dihydroorotate + Quinone <=> Orotate + Hydroquinone (R01868, EC 1.3.5.2). Catalysed by dihydroorotate dehydrogenase: MKS88_003931 (92372018).
(5) Orotate + 5-Phospho-alpha-D-ribose 1-diphosphate <=> Orotidine 5'-phosphate. Orotidine 5'-phosphate + Diphosphate <=> Orotate + 5-Phospho-alpha-D-ribose 1-diphosphate (R01870, EC 2.4.2.10). Catalysed by orotate phosphoribosyltransferase: MKS88_003266 (92371353).
(6) Orotidine 5'-phosphate => UMP. Orotidine 5'-phosphate <=> UMP + CO2 (R00965, EC 4.1.1.23). Catalysed by orotidine-5'-phosphate decarboxylase: MKS88_003291 (92371378).

[Further reactions]
* Uridine <=> Uracil. Uridine + Orthophosphate <=> Uracil + alpha-D-Ribose 1-phosphate (R01876, EC 2.4.2.3). Catalysed by uridine phosphorylase: MKS88_003260 (92371347).
* dUMP => dUDP. ATP + dUMP <=> ADP + dUDP (R02098, EC 2.7.4.9). Catalysed by dTMP kinase: MKS88_005886.
* Deoxyuridine <=> Uracil. Deoxyuridine + Orthophosphate <=> Uracil + 2-Deoxy-D-ribose 1-phosphate (R02484, EC 2.4.2.3). Catalysed by uridine phosphorylase: MKS88_003260.
* CMP <=> CDP. ATP + CMP <=> ADP + CDP (R00512, EC 2.7.4.14). Catalysed by UMP-CMP kinase: MKS88_000653.
* dCMP <=> dCDP. ATP + dCMP <=> ADP + dCDP (R01665, EC 2.7.4.14). Catalysed by UMP-CMP kinase: MKS88_000653.
* 2'-Deoxy-5-hydroxymethylcytidine-5'-diphosphate => 2'-Deoxy-5-hydroxymethylcytidine-5'-triphosphate. 2'-Deoxy-5-hydroxymethylcytidine-5'-diphosphate + ATP <=> 2'-Deoxy-5-hydroxymethylcytidine-5'-triphosphate + ADP (R00139, EC 2.7.4.6). Catalysed by nucleoside-diphosphate kinase: MKS88_003534, MKS88_003909.
* P1,P4-Bis(5'-uridyl) tetraphosphate => UTP. P1,P4-Bis(5'-uridyl) tetraphosphate + H2O <=> UTP + UMP (R00969, EC 3.6.1.17). Catalysed by bis(5'-nucleosidyl)-tetraphosphatase: MKS88_003191 (92371278).

This pathway is Pyrimidine metabolism - Plasmodium brasilianum.
KEGG pathway pbrs00240
Class: Metabolism > Nucleotide metabolism

[Modules complete in this genome]
* Pyrimidine ribonucleotide biosynthesis, UMP => UDP/UTP,CDP/CTP (M00052)
* Deoxyribonucleotide biosynthesis, ADP/GDP/CDP/UDP => dATP/dGTP/dCTP/dUTP (M00053)
* Pyrimidine deoxyribonucleotide biosynthesis, UDP => dTTP (M00938)
